One subsystem of AGORA2 Sphingobium amiense NBRC 102518, a genome-scale metabolic model of Sphingobium amiense NBRC 102518, version 2.01: 5 reactions and 9 genes.

reaction | equation | compartment | EC | gene rule | PMID
8-amino-7-oxononanoate synthase | L-alanine + proton + Pimeloyl-CoA <=> 8-Amino-7-oxononanoate + Carbon dioxide + Coenzyme A | cytosol | 2.3.1.47 | SAM01S_RS07165 or SAM01S_RS16970 | -
adenosylmethionine-8-amino-7-oxononanoate transaminase | 8-Amino-7-oxononanoate + S-Adenosyl-L-methionine <=> S-Adenosyl-4-methylthio-2-oxobutanoate + 7,8-Diaminononanoate | cytosol | 2.6.1.62 | SAM01S_RS20290 or SAM01S_RS16950 | -
dethiobiotin synthase | ATP + Carbon dioxide + 7,8-Diaminononanoate => ADP + Dethiobiotin + 3 proton + hydrogenphosphate | cytosol | 6.3.3.3 | SAM01S_RS07645 or SAM01S_RS16965 | -
Biotin synthase | S-Adenosyl-L-methionine + Dethiobiotin + Sulfur => Biotin + 5-Deoxyadenosine + proton + L-methionine | cytosol | 2.8.1.6 | SAM01S_RS12135 | -
biotin-carboxyl-carrier-protein:carbon-dioxide ligase (ADP-forming) | Holocarboxylase (biotin covalent bound to Lys residue of apoC) + ATP + Bicarbonate => ADP + Carboxybiotin-carboxyl-carrier protein + proton + hydrogenphosphate | cytosol | - | unknown gene and SAM01S_RS19625 and SAM01S_RS19620 and unknown gene | -

Genes: SAM01S_RS20290, SAM01S_RS16950, SAM01S_RS07165, SAM01S_RS16970, SAM01S_RS19625, SAM01S_RS19620, SAM01S_RS12135, SAM01S_RS07645, SAM01S_RS16965

Subsystem: Biotin metabolism